Malonyl-CoA biosynthesis in Desulforhopalus singaporensis

Class: Lipid metabolism. Proteins placed by automatic annotation (unreviewed entries).

Sub-pathway: malonyl-CoA from acetyl-CoA
Step 1 of 1: acetyl-CoA carboxytransferase (EC 2.1.3.15). Genes: SAMN05660330_02848 (A0A1H0SXW9)
  N(6)-carboxybiotinyl-L-lysyl-[protein] + acetyl-CoA = N(6)-biotinyl-L-lysyl-[protein] + malonyl-CoA [RHEA:54728]

Not placed at a step:
Other members. Genes: SAMN05660330_03796 (A0A1H0UZM1)
